Protein lipoylation via endogenous pathway in Andreesenella acetica

Class: Protein modification. Proteins placed by automatic annotation (unreviewed entries).

Sub-pathway: protein N(6)-(lipoyl)lysine from octanoyl-[acyl-carrier-protein]
Step 1 of 2: lipoyl(octanoyl) transferase (EC 2.3.1.181). Genes: lipB1 (CACET_c04930, A0A0D8IF37), lipB2 (CACET_c10410, A0A0D8IGB6)
  octanoyl-[ACP] + L-lysyl-[protein] = N(6)-octanoyl-L-lysyl-[protein] + holo-[ACP] + H(+) [RHEA:17665]
Step 2 of 2: lipoyl synthase (EC 2.8.1.8). Genes: lipA2 (CACET_c10420, A0A0D8ID60), lipA1 (CACET_c04940, A0A0G3W9A5)
  [[Fe-S] cluster scaffold protein carrying a second [4Fe-4S](2+) cluster] + N(6)-octanoyl-L-lysyl-[protein] + 2 oxidized [2Fe-2S]-[ferredoxin] + 2 S-adenosyl-L-methionine + 4 H(+) = [[Fe-S] cluster scaffold protein] + N(6)-[(R)-dihydrolipoyl]-L-lysyl-[protein] + 4 Fe(3+) + 2 hydrogen sulfide + 2 5'-deoxyadenosine + 2 L-methionine + 2 reduced [2Fe-2S]-[ferredoxin] [RHEA:16585]
